ABC transporters - Acidilobus sp. 7A
KEGG pathway acia02010
Organism: Acidilobus sp. 7A (Prokaryotes > Archaea > Thermoproteota > Acidilobus)
Derived from the reference map by orthology, which does not show that the pathway is active here.
Class: Environmental Information Processing > Membrane transport

Interactions and regulation (reference wiring, genes placed by orthology):
Molybdate/Tungstate is linked to the complex of SE86_02690 [wtpB] + SE86_02695 [wtpA] (relation type not given).
Maltose/Maltodextrin is linked to SE86_01185 [msmX]/SE86_03255 [msmX] (relation type not given).
Galactose oligosaccharide/Cyclomaltodextrin/Maltodextrin is linked to the complex of SE86_01185 [msmX]/SE86_03255 [msmX] + SE86_01190 [ganQ] + SE86_01195 [ganP] + SE86_01200 [cycB] (relation type not given).
L-Valine/L-Leucine/L-Isoleucine is linked to the complex of SE86_04780 [livF] + SE86_04775 [livG] + SE86_04785 [livM] + SE86_04790 [livH] + SE86_04795 [livK] (relation type not given).
Melibiose/Raffinose/Isomaltotriose is linked to SE86_01185 [msmX]/SE86_03255 [msmX] (relation type not given).
Mannitol/D-Sorbitol is linked to SE86_01185 [msmX]/SE86_03255 [msmX] (relation type not given).
Sucrose/Maltose/alpha,alpha-Trehalose is linked to SE86_01185 [msmX]/SE86_03255 [msmX] (relation type not given).
alpha,alpha-Trehalose is linked to the complex of SE86_05490 [treV] + SE86_05495 [treU] + SE86_05500 [treT] + SE86_05505 [treS] (relation type not given).
Cellobiose is linked to SE86_01185 [msmX]/SE86_03255 [msmX] (relation type not given).
alpha-1,5-L-Arabinobiose/alpha-1,5-L-Arabinotriose/alpha-1,5-L-Arabinotetraose is linked to SE86_01185 [msmX]/SE86_03255 [msmX] (relation type not given).
Chitobiose is linked to SE86_01185 [msmX]/SE86_03255 [msmX] (relation type not given).
D-Glucose/L-Arabinose is linked to the complex of SE86_06015 [glcV] + SE86_06010 [glcU] + SE86_06005 [glcT] + SE86_04595 [glcS]/SE86_06000 [glcS] (relation type not given).
D-Glucose/D-Mannose is linked to SE86_01185 [msmX]/SE86_03255 [msmX] (relation type not given).

Genes:
SE86_02695: molybdenum ABC transporter substrate-binding protein [K15495]
SE86_02690: ABC transporter permease [K15496]
SE86_01185: ABC transporter [K10112; EC 7.5.2.-]
SE86_03255: sugar ABC transporter ATP-binding protein [K10112; EC 7.5.2.-]
SE86_01200: sugar ABC transporter substrate-binding protein [K15770]
SE86_01195: sugar ABC transporter permease [K15771]
SE86_01190: sugar ABC transporter permease [K15772]
SE86_05505: sugar ABC transporter substrate-binding protein [K17311]
SE86_05500: sugar ABC transporter permease [K17312]
SE86_05495: sugar ABC transporter permease [K17313]
SE86_05490: ABC transporter [K17314]
SE86_04595: ABC transporter substrate-binding protein [K10196]
SE86_06000: ABC transporter substrate-binding protein [K10196]
SE86_06005: sugar ABC transporter permease [K10197]
SE86_06010: arabinose ABC transporter permease [K10198]
SE86_06015: sugar ABC transporter ATP-binding protein [K10199]
SE86_04795: branched-chain amino acid ABC transporter substrate-binding protein [K01999]
SE86_04790: branched-chain amino acid ABC transporter permease [K01997]
SE86_04785: branched-chain amino acid ABC transporter permease [K01998]
SE86_04775: branched-chain amino acid ABC transporter ATPase [K01995]
SE86_04780: branched-chain amino acid ABC transporter ATPase [K01996]
